Homoserine biosynthesis

Organism: Pistacia vera
Source: Plant Reactome R-PVE-1119295; GO: L-homoserine biosynthetic process (GO:0009090)

Inferred computationally, by protein orthology, from the curated rice pathway; names of forms and residue numbers follow that pathway's proteins.

Part of: Amino acid biosynthesis

Steps in order:

Reaction 1: aspartate kinase
Reaction: L-Asp + ATP → L-aspartyl-4-phosphate + ADP
Takes place in: cytosol
Catalyst: aspartate kinase, aspartate kinase activity (EC 2.7.2.4)
Where:
  L-Asp = L-aspartate(1-)
  L-aspartyl-4-phosphate = 4-phospho-L-aspartic acid
  aspartate kinase = any of Homologues of aspartokinase (LOC_OS03G63330.1), EVM0019816
  Homologues of aspartokinase (LOC_OS03G63330.1) = any of LOC116118913, LOC116113811
Next: step 2
Leads on, in another pathway, to: aspartate-semialdehyde dehydrogenase plastidic (in Lysine biosynthesis VI)

Reaction 2: aspartate-semialdehyde dehydrogenase
Reaction: L-aspartyl-4-phosphate + NADPH + H+ → L-aspartate-semialdehyde + NADP+ + Pi
Takes place in: cytosol
Catalyst: aspartate-semialdehyde dehydrogenase, aspartate-semialdehyde dehydrogenase (NADP+) activity (EC 1.2.1.11)
Where:
  L-aspartate-semialdehyde = L-aspartic 4-semialdehyde
  aspartate-semialdehyde dehydrogenase = any of LOC116107294, LOC116133494
Next: step 3
Leads on, in another pathway, to: dihydrodipicolinate synthase (in Lysine biosynthesis I)

Reaction 3: homoserine dehydrogenase
Reaction: L-aspartate-semialdehyde + H+ + NAD(P)H → homoserine + NAD(P)+
Takes place in: cytosol
Catalyst: homoserine dehydrogenase, homoserine dehydrogenase activity (EC 1.1.1.3)
Where:
  NAD(P)H = any of NADH, NADPH
  homoserine = L-homoserine
  NAD(P)+ = any of NAD+, NADP+
  homoserine dehydrogenase = any of LOC116106061, EVM0019816
Leads on, in another pathway, to: homoserine kinase (in Methionine biosynthesis II)

Genes (6): EVM0019816, LOC116106061, LOC116107294, LOC116113811, LOC116118913, LOC116133494